L-valine degradation in Sphingomonas psychrotolerans

Class: Amino-acid degradation. Proteins placed by automatic annotation (unreviewed entries).

Member: 3-hydroxyisobutyrate dehydrogenase (EC 1.1.1.31). Genes: mmsB (CVN68_20565, A0A2K8MPZ4)
  3-hydroxy-2-methylpropanoate + NAD(+) = 2-methyl-3-oxopropanoate + NADH + H(+) [RHEA:17681]
